Protein biosynthesis > ribosome biogenesis > small ribosomal subunit (SSU) > SSU processome > pre-40S ribosomal subunit nuclear assembly > UtpB module > assembly factor (PWP2/UTP1)
Prasinoderma coloniale, MapMan bin assignment (PLAZA 5.0)

Identifier: 17.1.3.2.1.3.5
Parent bin: Protein biosynthesis > ribosome biogenesis > small ribosomal subunit (SSU) > SSU processome > pre-40S ribosomal subunit nuclear assembly > UtpB module

Genes assigned to this bin (1):
- PRCOL_00000917
